A KEGG organism pathway
Organism: Vibrio pomeroyi YSX02
The steps and any description are KEGG's general ones. This genome's genes are matched to them by orthology.
Only part of this genome's gene assignments is listed here.

## Reactions
* Malonyl-[acp] methyl ester => 3-Ketoglutaryl-[acp] methyl ester. Malonyl-[acp] methyl ester + Malonyl-[acyl-carrier protein] <=> 3-Ketoglutaryl-[acp] methyl ester + CO2 + Acyl-carrier protein (R10115, EC 2.3.1.41). Catalysed by 3-oxoacyl-[acyl-carrier-protein] synthase I: fabB (L0992_11420).
* Glutaryl-[acp] methyl ester => 3-Ketopimeloyl-[acp] methyl ester. Glutaryl-[acp] methyl ester + Malonyl-[acyl-carrier protein] <=> 3-Ketopimeloyl-[acp] methyl ester + CO2 + Acyl-carrier protein (R10119, EC 2.3.1.41). Catalysed by 3-oxoacyl-[acyl-carrier-protein] synthase I: fabB.
* Pimeloyl-[acyl-carrier protein] methyl ester => Pimeloyl-[acyl-carrier protein]. Pimeloyl-[acyl-carrier protein] methyl ester + H2O <=> Pimeloyl-[acyl-carrier protein] + Methanol (R09725, EC 3.1.1.85). Catalysed by pimeloyl-[acyl-carrier protein] methyl ester esterase: bioH (L0992_00565).
* 8-Amino-7-oxononanoate => 7,8-Diaminononanoate. S-Adenosyl-L-methionine + 8-Amino-7-oxononanoate <=> S-Adenosyl-4-methylthio-2-oxobutanoate + 7,8-Diaminononanoate (R03231, EC 2.6.1.62). Catalysed by adenosylmethionine---8-amino-7-oxononanoate aminotransferase: bioA (L0992_05600).

The pathway described above: Biotin metabolism - Vibrio pomeroyi YSX02
KEGG pathway vpx00780
Class: Metabolism > Metabolism of cofactors and vitamins

Biotin (vitamin H or vitamin B7) is the essential cofactor of biotin-dependent carboxylases, such as pyruvate carboxylase and acetyl-CoA carboxylase. Mammals cannot synthesize biotin, while in bacteria, fungi, and plants it is synthesized from pimelate thioester through different pathways. In E. coli and many organisms, pimelate thioester is derived from malonyl-ACP. The pathway starts with the methylation to malonyl-ACP methyl ester, followed by the fatty acid chain elongation cycle to form pimeloyl-ACP methyl ester, which is then demethylated to form pimeloyl-ACP. Pimeloyl-ACP is converted to biotin through the final four steps in the biotin bicyclic ring assembly, which are conserved among biotin-producing organisms. In B. subtilis, biotin is derived from pimeloyl-ACP formed by oxidative cleavage of long-chain acyl-ACPs. Some bacteria synthesize biotin from pimeloyl-CoA derived from pimelate. Biotin is covalently attached to biotin-dependent carboxylase by biotin protein ligase, also known as holocarboxylase synthase in mammals, to form an active holocarboxylase. After degradation of the biotinylated carboxylase into biocytin, it is further degraded by biotinidase to release free biotin, which is recycled in holocarboxylase synthesis. Biotin is catabolized by beta-oxidation of the valeric acid side chain or oxidation of sulfur in the heterocyclic ring.
